EMBL GEMs Bacillus marisflavi JCM 11544: NAD Metabolism
Organism: Bacillus marisflavi JCM 11544
4 reactions and 3 genes.
The model file names no subsystems; reactions are grouped by the subsystem or pathway that their identifiers have in BiGG, VMH, KEGG or MetaCyc, so a group may be only a fragment of its pathway.

reaction | equation | compartment | EC | gene rule | PMID
Nicotinamide ribonucleotide phosphohydrolase | H2O + NMN => Phosphate + N Ribosylnicotinamide C11H15N2O5 | cytosol | 3.1.3.5 | WP_053429296.1 | -
Purine nucleoside phosphorylase | Phosphate + N Ribosylnicotinamide C11H15N2O5 <=> H+ + Nicotinamide + Alpha-D-Ribose 1-phosphate | cytosol | 2.4.2.1 | WP_053426679.1 or deoD | -
Nicotinate D-ribonucleotide synthase (ATP) | ATP + Nicotinate D-ribonucleoside => ADP + H+ + Nicotinate D-ribonucleotide | cytosol | 2.7.1.173 | WP_053429296.1 | -
5'-nucleotidase | H2O + Nicotinate D-ribonucleotide => Phosphate + Nicotinate D-ribonucleoside | cytosol | 3.1.3.5 | - | -